Murein Recycling in Mycolicibacterium sp.
Subsystem of Mycolicibacterium sp. 46.1-1 (Dengtongchu/Genome-metabolic-model), a genome-scale metabolic model of Mycolicibacterium sp.. It holds 29 reactions and 17 genes.
The model file names no subsystems; reactions are grouped by the subsystem or pathway that their identifiers have in BiGG, VMH, KEGG or MetaCyc, so a group may be only a fragment of its pathway.

- D-Alanyl-D-alanine + H2O → 2 D-Alanine in the cytosol. D-alanine-D-alanine dipeptidase (EC 3.4.13.22), encoded by NODE_15_length_137859_cov_49_333319_112 or NODE_2_length_509190_cov_56_511901_360 or NODE_6_length_326957_cov_53_616482_160.
- L-alanine-L-glutamate + H2O → L-Alanine + L-Glutamate in the cytosol. L-alanyl-gamma-L-glutamate peptidase (EC 3.4.13.18), encoded by NODE_26_length_80000_cov_48_338644_20.
- H2O + Two disacharide linked murein units, pentapeptide crosslinked tetrapeptide (A2pm->D-ala) (middle of chain) → Two linked disacharide pentapeptide and tetrapeptide murein units (uncrosslinked, middle of chain) in the periplasm. Murein D,D-endopeptidase (murein5px4p) (periplasm), encoded by NODE_1_length_707657_cov_58_370032_139 or NODE_21_length_93522_cov_47_104899_77 or NODE_4_length_441011_cov_45_197892_245 or NODE_4_length_441011_cov_45_197892_335.
- H2O + Three disacharide linked murein units (tetrapeptide crosslinked tetrapeptide (A2pm->D-ala) & tetrapeptide corsslinked tetrapeptide (A2pm->D-ala)) (middle of chain) → Three disacharide linked murein units (tetrapeptide crosslinked tetrapeptide (A2pm->D-ala), one uncrosslinked tetrapaptide) (middle of chain) in the periplasm. Murein D,D-endopeptidase (murein4px4px4p) (periplasm), encoded by NODE_1_length_707657_cov_58_370032_139 or NODE_21_length_93522_cov_47_104899_77 or NODE_4_length_441011_cov_45_197892_245 or NODE_4_length_441011_cov_45_197892_335.
- Three disacharide linked murein units (tetrapeptide crosslinked tetrapeptide (A2pm->D-ala), one uncrosslinked tetrapaptide) (middle of chain) → N-Acetyl-D-glucosamine(anhydrous)N-Acetylmuramyl-tetrapeptide + Two disacharide linked murein units, tetrapeptide corsslinked tetrapeptide (A2pm->D-ala) (middle of chain) in the periplasm. Murein lytic transglycosylase (murein4px4p4p) (periplasm), encoded by NODE_13_length_147636_cov_53_108725_110.
- N-Acetyl-D-glucosamine(anhydrous)N-Acetylmuramyl-tetrapeptide + H2O → L-alanine-D-glutamate-meso-2,6-diaminoheptanedioate-D-alanine + N-Acetyl-D-glucosamine(anhydrous)N-Acetylmuramic acid in the periplasm. N-Acetyl-D-glucosamine(anhydrous)N-Acetylmuramyl-tetrapeptide amidase (periplasm), encoded by NODE_10_length_189816_cov_58_594095_100.
- L-alanine-D-glutamate-meso-2,6-diaminoheptanedioate-D-alanine + H2O → L-alanine-D-glutamate-meso-2,6-diaminoheptanedioate + D-Alanine in the periplasm. Tetrapeptide L,D-carboxypeptidase (periplasm), encoded by NODE_21_length_93522_cov_47_104899_77.
- L-alanine-D-glutamate-meso-2,6-diaminoheptanedioate [periplasm] + ATP [cytosol] + H2O [cytosol] → L-alanine-D-glutamate-meso-2,6-diaminoheptanedioate [cytosol] + ADP [cytosol] + H+ [cytosol] + Phosphate [cytosol]. Tripeptide (LalaDgluMdap) transport via ABC system (periplasm), encoded by NODE_5_length_384116_cov_53_306929_188 or (NODE_10_length_189816_cov_58_594095_101 and NODE_10_length_189816_cov_58_594095_104 and NODE_10_length_189816_cov_58_594095_105) or (NODE_10_length_189816_cov_58_594095_104 and NODE_10_length_189816_cov_58_594095_105 and NODE_5_length_384116_cov_53_306929_185).
- L-alanine-D-glutamate-meso-2,6-diaminoheptanedioate + ATP + UDP-N-acetylmuramate → ADP + H+ + Phosphate + UDP-N-acetylmuramoyl-L-alanyl-D-gamma-glutamyl-meso-2,6-diaminopimelate in the cytosol. UDP-N-acetylmuramate:L-alanyl-gamma-D-glutamyl-meso-diaminopimelate ligase, no gene assigned.
- L-alanine-D-glutamate-meso-2,6-diaminoheptanedioate-D-alanine [periplasm] + ATP [cytosol] + H2O [cytosol] → L-alanine-D-glutamate-meso-2,6-diaminoheptanedioate-D-alanine [cytosol] + ADP [cytosol] + H+ [cytosol] + Phosphate [cytosol]. Tetrapeptide (LalaDgluMdapDala) transport via ABC system (periplasm), encoded by NODE_5_length_384116_cov_53_306929_188 or (NODE_10_length_189816_cov_58_594095_104 and NODE_10_length_189816_cov_58_594095_105) or (NODE_10_length_189816_cov_58_594095_101 and NODE_10_length_189816_cov_58_594095_104 and NODE_10_length_189816_cov_58_594095_105).
- L-alanine-D-glutamate-meso-2,6-diaminoheptanedioate-D-alanine + H2O → L-alanine-D-glutamate-meso-2,6-diaminoheptanedioate + D-Alanine in the cytosol. Tetrapeptide L,D-carboxypeptidase, no gene assigned.
- N-Acetyl-D-glucosamine(anhydrous)N-Acetylmuramyl-tetrapeptide + H2O → D-Alanine + N-Acetyl-D-glucosamine(anhydrous)N-Acetylmuramyl-tripeptide in the periplasm. N-Acetyl-D-glucosamine(anhydrous)N-Acetylmuramyl-tetrapeptide L,D-carboxypeptidase (periplasmic), encoded by NODE_21_length_93522_cov_47_104899_77.
- N-Acetyl-D-glucosamine(anhydrous)N-Acetylmuramyl-tripeptide + H2O → L-alanine-D-glutamate-meso-2,6-diaminoheptanedioate + N-Acetyl-D-glucosamine(anhydrous)N-Acetylmuramic acid in the periplasm. N-Acetyl-D-glucosamine(anhydrous)N-Acetylmuramyl-tripeptide amidase (periplasm), encoded by NODE_10_length_189816_cov_58_594095_100.
- N-Acetyl-D-glucosamine(anhydrous)N-Acetylmuramyl-tripeptide [periplasm] + H+ [periplasm] → N-Acetyl-D-glucosamine(anhydrous)N-Acetylmuramyl-tripeptide [cytosol] + H+ [cytosol]. GlcNAc-anhMurNAc tripeptide transport in via proton symport (periplasm), no gene assigned.
- N-Acetyl-D-glucosamine(anhydrous)N-Acetylmuramyl-tripeptide + H2O → L-alanine-D-glutamate-meso-2,6-diaminoheptanedioate + N-Acetyl-D-glucosamine(anhydrous)N-Acetylmuramic acid in the cytosol. N-Acetyl-D-glucosamine(anhydrous)N-Acetylmuramyl-tripeptide amidase, encoded by NODE_10_length_189816_cov_58_594095_100.
- N-Acetyl-D-glucosamine(anhydrous)N-Acetylmuramic acid + H2O → N-Acetyl-D-glucosamine + 1,6-anhydrous-N-Acetylmuramate in the cytosol. N-Acetyl-D-glucosamine(anhydrous)N-Acetylmuramyl beta -1,4-N-acetylglucosaminidase, no gene assigned.
- N-Acetyl-D-glucosamine + ATP → N-Acetyl-D-glucosamine 6-phosphate + ADP + H+ in the cytosol. N-acetylglucosamine kinase (EC 2.7.1.59), encoded by NODE_6_length_326957_cov_53_616482_180.
- 1,6-anhydrous-N-Acetylmuramate + ATP + H2O → N-acetylmuramate 6-phosphate + ADP + H+ in the cytosol. 1,6-anhydrous-N-Acetylmuramate kinase, no gene assigned.
- N-Acetyl-D-glucosamine(anhydrous)N-Acetylmuramyl-tripeptide + H2O → N-Acetyl-D-glucosamine + 1,6-anhydrous-N-Acetylmuramyl-tripeptide in the cytosol. N-Acetyl-D-glucosamine(anhydrous)N-Acetylmuramyl-tripeptide beta -1,4-N-acetylglucosaminidase, no gene assigned.
- 1,6-anhydrous-N-Acetylmuramyl-tripeptide + H2O → L-alanine-D-glutamate-meso-2,6-diaminoheptanedioate + 1,6-anhydrous-N-Acetylmuramate in the cytosol. Anhydrous-N-Acetylmuramyl-tripeptide amidase, encoded by NODE_10_length_189816_cov_58_594095_100.
- N-Acetyl-D-glucosamine(anhydrous)N-Acetylmuramyl-tetrapeptide [periplasm] + H+ [periplasm] → N-Acetyl-D-glucosamine(anhydrous)N-Acetylmuramyl-tetrapeptide [cytosol] + H+ [cytosol]. GlcNAc-anhMurNAc tetrapeptide transport in via proton symport (periplasm), no gene assigned.
- N-Acetyl-D-glucosamine(anhydrous)N-Acetylmuramyl-tetrapeptide + H2O → L-alanine-D-glutamate-meso-2,6-diaminoheptanedioate-D-alanine + N-Acetyl-D-glucosamine(anhydrous)N-Acetylmuramic acid in the cytosol. N-Acetyl-D-glucosamine(anhydrous)N-Acetylmuramyl-tetrapeptide amidase, encoded by NODE_10_length_189816_cov_58_594095_100.
- N-Acetyl-D-glucosamine(anhydrous)N-Acetylmuramyl-tetrapeptide + H2O → N-Acetyl-D-glucosamine + 1,6-anhydrous-N-Acetylmuramyl-tetrapeptide in the cytosol. N-Acetyl-D-glucosamine(anhydrous)N-Acetylmuramyl-tetrapeptide beta -1,4-N-acetylglucosaminidase, no gene assigned.
- 1,6-anhydrous-N-Acetylmuramyl-tetrapeptide + H2O → L-alanine-D-glutamate-meso-2,6-diaminoheptanedioate-D-alanine + 1,6-anhydrous-N-Acetylmuramate in the cytosol. Anhydrous-N-Acetylmuramyl-tetrapeptide amidase, encoded by NODE_10_length_189816_cov_58_594095_100.
- H2O + Two disacharide linked murein units, tetrapeptide corsslinked tetrapeptide (A2pm->D-ala) (middle of chain) → Two linked disacharide tetrapeptide murein units (uncrosslinked, middle of chain) in the periplasm. Murein D,D-endopeptidase (murein4px4p) (periplasm), encoded by NODE_1_length_707657_cov_58_370032_139 or NODE_21_length_93522_cov_47_104899_77 or NODE_4_length_441011_cov_45_197892_245 or NODE_4_length_441011_cov_45_197892_335.
- Two linked disacharide tetrapeptide murein units (uncrosslinked, middle of chain) → 2 N-Acetyl-D-glucosamine(anhydrous)N-Acetylmuramyl-tetrapeptide in the periplasm. Murein lytic transglycosylase (murein4p4p) (periplasm), encoded by NODE_13_length_147636_cov_53_108725_110.
- H2O + Two disacharide linked murein units, pentapeptide corsslinked tripeptide (A2pm->A2pm) (middle of chain) → Two linked disacharide pentapeptide and tripeptide murein units (uncrosslinked, middle of chain) in the periplasm. Murein L,D-endopeptidase (murein5px3p) (periplasm), encoded by NODE_1_length_707657_cov_58_370032_139 or NODE_2_length_509190_cov_56_511901_432.
- Two linked disacharide tetrapeptide and tripeptide murein units (uncrosslinked, middle of chain) → N-Acetyl-D-glucosamine(anhydrous)N-Acetylmuramyl-tripeptide + N-Acetyl-D-glucosamine(anhydrous)N-Acetylmuramyl-tetrapeptide in the periplasm. Murein lytic transglycosylase (murein4p3p) (periplasm), encoded by NODE_13_length_147636_cov_53_108725_110.
- Two linked disacharide tripeptide murein units (uncrosslinked, middle of chain) → 2 N-Acetyl-D-glucosamine(anhydrous)N-Acetylmuramyl-tripeptide in the periplasm. Murein lytic transglycosylase (murein3p3p) (periplasm), encoded by NODE_13_length_147636_cov_53_108725_110.

Genes: NODE_5_length_384116_cov_53_306929_188, NODE_10_length_189816_cov_58_594095_101, NODE_10_length_189816_cov_58_594095_104, NODE_10_length_189816_cov_58_594095_105, NODE_5_length_384116_cov_53_306929_185, NODE_21_length_93522_cov_47_104899_77, NODE_6_length_326957_cov_53_616482_180, NODE_10_length_189816_cov_58_594095_100, NODE_15_length_137859_cov_49_333319_112, NODE_2_length_509190_cov_56_511901_360, NODE_6_length_326957_cov_53_616482_160, NODE_26_length_80000_cov_48_338644_20, NODE_1_length_707657_cov_58_370032_139, NODE_4_length_441011_cov_45_197892_245, NODE_4_length_441011_cov_45_197892_335, NODE_2_length_509190_cov_56_511901_432, NODE_13_length_147636_cov_53_108725_110